Tricarboxylic acid cycle in Zymobacter palmae

Class: Carbohydrate metabolism. Proteins placed by automatic annotation (unreviewed entries).

Sub-pathway: isocitrate from oxaloacetate
Step 1 of 2: citrate synthase (unknown stereospecificity) (EC 2.3.3.16); citrate (Si)-synthase (EC 2.3.3.1). Genes: ZBT109_1174 (A0A348HE82)
  oxaloacetate + acetyl-CoA + H2O = citrate + CoA + H(+) [RHEA:16845]
Step 2 of 2: aconitate hydratase (EC 4.2.1.3); 2-methylisocitrate dehydratase (EC 4.2.1.99). Genes: ZBT109_1049 (A0A348HDW4)
  citrate = D-threo-isocitrate [RHEA:10336]
  (2S,3R)-3-hydroxybutane-1,2,3-tricarboxylate = 2-methyl-cis-aconitate + H2O [RHEA:17941]

Sub-pathway: succinate from succinyl-CoA (ligase route)
Step 1 of 1: succinate--CoA ligase (ADP-forming) (EC 6.2.1.5); succinate--CoA ligase (GDP-forming) (EC 6.2.1.4). Genes: sucD (ZBT109_0088, A0A348HB86), sucC (ZBT109_0089, A0A348HB87)
  succinate + ATP + CoA = succinyl-CoA + ADP + phosphate [RHEA:17661]
  GTP + succinate + CoA = succinyl-CoA + GDP + phosphate [RHEA:22120]
